MapMan bin: Protein homeostasis > ubiquitin-proteasome system > ubiquitin-fold protein conjugation > SUMO conjugation (sumoylation) > SUMO E3 ligase activities > E3 ligase (HPY2/NSE2)
Species: Manihot esculenta
Database: MapMan bin assignment (MapMan store resource 540)
Identifier: 19.2.2.2.4.2
Parent bin: Protein homeostasis > ubiquitin-proteasome system > ubiquitin-fold protein conjugation > SUMO conjugation (sumoylation) > SUMO E3 ligase activities

Genes assigned to this bin (1):
- LOC110610758 (E3 SUMO-protein ligase MMS21)
